EMBL GEMs Pseudobacteroides cellulosolvens ATCC 35603 DSM 2933: Energy Metabolism
Organism: Pseudobacteroides cellulosolvens ATCC 35603 DSM 2933
6 reactions and 9 genes.
The model file names no subsystems; reactions are grouped by the subsystem or pathway that their identifiers have in BiGG, VMH, KEGG or MetaCyc, so a group may be only a fragment of its pathway.

- 2 Fe3+ [extracellular space] + Ubiquinol [cytosol] → 2 Fe2+ [extracellular space] + 2 H+ [extracellular space] + Ubiquinone [cytosol]. Quinon:iron(III) oxidoreductase, no gene assigned.
- 3 H+ [cytosol] + NADH [cytosol] + Ubiquinone [cytosol] → NAD+ [cytosol] + 2 H+ [extracellular space] + Ubiquinol [cytosol]. NADH dehydrogenase, encoded by WP_036936205.1 or WP_036940330.1 or WP_036941877.1.
- 3 H+ + NADH + Ferredoxin (reduced form 4:2) → 2 H2 + NAD+ + Ferredoxin (oxidized form 4:2) in the cytosol. Ferredoxin NADH linked hydrogenase, encoded by (WP_036936205.1 and WP_036936214.1 and WP_036941877.1) or (WP_036940330.1 and WP_036940333.1 and WP_036940336.1).
- 2 H2 + NADP+ + Ferredoxin (oxidized form 4:2) ⇌ 3 H+ + NADPH + Ferredoxin (reduced form 4:2) in the cytosol. Ferredoxin NADPH linked hydrogenase, encoded by WP_036936205.1 and WP_036936214.1 and WP_036941877.1.
- NADH + 2 Rubredoxin oxidized → H+ + NAD+ + 2 Rubredoxin reduced in the cytosol. Rubredoxin oxidoreductase, encoded by (WP_036936366.1 and WP_036943734.1) or (WP_036943734.1 and WP_081926857.1).
- 4 H+ + O2 + 4 Rubredoxin reduced → 2 H2O + 4 Rubredoxin oxidized in the cytosol. Rubredoxin oxygen reductase, no gene assigned.